Cysteine and methionine metabolism - Phyllopteryx taeniolatus (common seadragon)
KEGG pathway ptao00270
Organism: Phyllopteryx taeniolatus (common seadragon) (Eukaryotes > Animals > Fishes > other Teleostei)
Derived from the reference map by orthology, which does not show that the pathway is active here.
Class: Metabolism > Amino acid metabolism

## Methionine salvage pathway (module M00034, complete in this genome)
Step 1: L-Methionine => S-Adenosyl-L-methionine. Orthophosphate + Diphosphate + S-Adenosyl-L-methionine <=> ATP + L-Methionine + H2O (R00177, EC 2.5.1.6). Catalysed by S-adenosylmethionine synthetase: mat2b (133467047), mat2ab (133475513), mat1a (133485670), mat2aa (133490039).
Step 2: S-Adenosyl-L-methionine => S-Adenosylmethioninamine. S-Adenosyl-L-methionine + H+ <=> S-Adenosylmethioninamine + CO2 (R00178, EC 4.1.1.50). Catalysed by S-adenosylmethionine decarboxylase: amd1 (133468126).
Step 3: S-Adenosylmethioninamine => 5'-Methylthioadenosine. S-Adenosylmethioninamine + Putrescine <=> 5'-Methylthioadenosine + Spermidine (R01920, EC 2.5.1.16). Catalysed by spermidine synthase: srm (133482250).
Step 4: 5'-Methylthioadenosine => 5-Methylthio-D-ribose. Reaction R01401. No gene is listed for this step.
Step 5: 5-Methylthio-D-ribose => S-Methyl-5-thio-D-ribose 1-phosphate. Reaction R04143. No gene is listed for this step.
  Alternative to steps 4-5: 5'-Methylthioadenosine => S-Methyl-5-thio-D-ribose 1-phosphate. 5'-Methylthioadenosine + Orthophosphate <=> Adenine + S-Methyl-5-thio-D-ribose 1-phosphate (R01402, EC 2.4.2.28). Catalysed by 5'-methylthioadenosine phosphorylase: mtap (133476826); purine-nucleoside/S-methyl-5'-thioadenosine phosphorylase / adenosine deaminase: lacc1 (133486954).
Step 6: S-Methyl-5-thio-D-ribose 1-phosphate <=> S-Methyl-5-thio-D-ribulose 1-phosphate (R04420, EC 5.3.1.23). Catalysed by methylthioribose-1-phosphate isomerase: mri1 (133476480).
Step 7: S-Methyl-5-thio-D-ribulose 1-phosphate => 2,3-Diketo-5-methylthiopentyl-1-phosphate. S-Methyl-5-thio-D-ribulose 1-phosphate <=> 2,3-Diketo-5-methylthiopentyl-1-phosphate + H2O (R07392, EC 4.2.1.109). Catalysed by methylthioribulose-1-phosphate dehydratase: apip (133471973).
Step 8: 2,3-Diketo-5-methylthiopentyl-1-phosphate => 2-Hydroxy-3-keto-5-methylthiopentenyl-1-phosphate. Reaction R07393. No gene is listed for this step.
Step 9: 2-Hydroxy-3-keto-5-methylthiopentenyl-1-phosphate => 1,2-Dihydroxy-5-(methylthio)pent-1-en-3-one. Reaction R07394. No gene is listed for this step.
  Alternative to steps 8-9: 2,3-Diketo-5-methylthiopentyl-1-phosphate => 1,2-Dihydroxy-5-(methylthio)pent-1-en-3-one. 2,3-Diketo-5-methylthiopentyl-1-phosphate + H2O <=> 1,2-Dihydroxy-5-(methylthio)pent-1-en-3-one + Orthophosphate (R07395, EC 3.1.3.77). Catalysed by enolase-phosphatase E1: enoph1 (133465218).
Step 10: 1,2-Dihydroxy-5-(methylthio)pent-1-en-3-one => 4-Methylthio-2-oxobutanoic acid. 1,2-Dihydroxy-5-(methylthio)pent-1-en-3-one + Oxygen <=> 4-Methylthio-2-oxobutanoic acid + Formate (R07364, EC 1.13.11.54). Catalysed by 1,2-dihydroxy-3-keto-5-methylthiopentene dioxygenase: adi1 (133488211).
Step 11: 4-Methylthio-2-oxobutanoic acid => L-Methionine. 4-Methylthio-2-oxobutanoic acid + L-Glutamate <=> L-Methionine + 2-Oxoglutarate (R07396, EC 2.6.1.5). Catalysed by tyrosine aminotransferase: tat (133477630).

## Methionine degradation (module M00035, complete in this genome)
Step 1: L-Methionine => S-Adenosyl-L-methionine. Reaction R00177 (mat2b, mat2ab, mat1a, mat2aa), as in step 1 of module M00034.
Step 2: S-Adenosyl-L-methionine => S-Adenosyl-L-homocysteine. S-Adenosyl-L-methionine + DNA cytosine <=> S-Adenosyl-L-homocysteine + 5-Methylcytosine in DNA (R04858, EC 2.1.1.37). Catalysed by DNA (cytosine-5)-methyltransferase 1: dnmt1 (133466204); DNA (cytosine-5)-methyltransferase 3: 133468724, 133487615.
Step 3: S-Adenosyl-L-homocysteine => L-Homocysteine. S-Adenosyl-L-homocysteine + H2O <=> Adenosine + L-Homocysteine (R00192, EC 3.13.2.1). Catalysed by adenosylhomocysteinase: ahcyl2b (133472284), 133478176, 133483581, ahcy (133483929), ahcyl1 (133484937).
Step 4: L-Serine + L-Homocysteine => L-Cystathionine. L-Serine + L-Homocysteine <=> L-Cystathionine + H2O (R01290, EC 4.2.1.22). Catalysed by cystathionine beta-synthase: cbsa (133477070).

## Further reactions
  L-Cystathionine => L-Homocysteine. L-Cystathionine + H2O <=> L-Homocysteine + Ammonia + Pyruvate (R01286, EC 4.4.1.13). Catalysed by kynurenine---oxoglutarate transaminase / cysteine-S-conjugate beta-lyase / glutamine---phenylpyruvate transaminase: 133480684, 133480685, 133489808.
  L-Homocysteine => L-Methionine. 5-Methyltetrahydrofolate + L-Homocysteine <=> Tetrahydrofolate + L-Methionine (R00946, EC 2.1.1.13). Catalysed by 5-methyltetrahydrofolate--homocysteine methyltransferase: mtr (133469062).
  L-Cystathionine <=> L-Cysteine. L-Cystathionine + H2O <=> L-Cysteine + Ammonia + 2-Oxobutanoate (R01001, EC 4.4.1.1). Catalysed by cystathionine gamma-lyase: 133480311.
  4-Methylthio-2-oxobutanoic acid => L-Methionine. L-Methionine + H2O + Oxygen <=> 4-Methylthio-2-oxobutanoic acid + Ammonia + Hydrogen peroxide (R00648, EC 1.4.3.2). Catalysed by L-amino-acid oxidase: il4i1 (133482133).
  S-Adenosyl-L-methionine => S-Adenosyl-L-homocysteine. S-Adenosyl-L-methionine + Glycine <=> S-Adenosyl-L-homocysteine + Sarcosine (R00367, EC 2.1.1.20). Catalysed by glycine N-methyltransferase: gnmt (133487795).
  S-Adenosylmethioninamine => 5'-Methylthioadenosine. S-Adenosylmethioninamine + Spermidine <=> 5'-Methylthioadenosine + Spermine (R02869, EC 2.5.1.22). Catalysed by spermine synthase: sms (133466986).
  1,2-Dihydroxy-5-(methylthio)pent-1-en-3-one => 3-(Methylthio)propanoate. 1,2-Dihydroxy-5-(methylthio)pent-1-en-3-one + Oxygen <=> 3-(Methylthio)propanoate + Formate + CO (R07363, EC 1.13.11.53). Catalysed by 1,2-dihydroxy-3-keto-5-methylthiopentene dioxygenase: adi1.
  L-Homocysteine => L-Methionine. Betaine + L-Homocysteine <=> N,N-Dimethylglycine + L-Methionine (R02821, EC 2.1.1.5). Catalysed by betaine-homocysteine S-methyltransferase: 133475179, bhmt (133489844).
  L-Homocysteine => L-Methionine. S-Methyl-L-methionine + L-Homocysteine <=> 2 L-Methionine (R11063, EC 2.1.1.10). Catalysed by homocysteine S-methyltransferase: zgc:172121 (133481159).
  2-Oxobutanoate <=> (S)-2-Aminobutanoate. (S)-2-Aminobutanoate + 2-Oxoglutarate <=> 2-Oxobutanoate + L-Glutamate (R10991, EC 2.6.1.42). Catalysed by branched-chain amino acid aminotransferase: bcat2 (133465558).
  (S)-2-Aminobutanoate => gamma-L-Glutamyl-L-2-aminobutyrate. ATP + L-Glutamate + (S)-2-Aminobutanoate <=> ADP + Orthophosphate + gamma-L-Glutamyl-L-2-aminobutyrate (R10993, EC 6.3.2.2). Catalysed by glutamate---cysteine ligase catalytic subunit: gclc (133485823); glutamate---cysteine ligase regulatory subunit: gclm (133480623).
  gamma-L-Glutamyl-L-2-aminobutyrate => Ophthalmate. ATP + gamma-L-Glutamyl-L-2-aminobutyrate + Glycine <=> ADP + Orthophosphate + Ophthalmate (R10994, EC 6.3.2.3). Catalysed by glutathione synthase: 133481765, gss (133481786).
  2-Oxobutanoate <=> (S)-2-Aminobutanoate. L-Alanine + 2-Oxobutanoate <=> Pyruvate + (S)-2-Aminobutanoate (R10992, EC 2.6.1.44). Catalysed by alanine-glyoxylate transaminase / (R)-3-amino-2-methylpropionate-pyruvate transaminase: agxt2 (133489802).
  L-Cysteine <=> Pyruvate. L-Cysteine + H2O <=> Hydrogen sulfide + Pyruvate + Ammonia (R00782, EC 4.4.1.1, 4.4.1.13). Catalysed by kynurenine---oxoglutarate transaminase / cysteine-S-conjugate beta-lyase / glutamine---phenylpyruvate transaminase: 133480684, 133480685, 133489808; cystathionine gamma-lyase: 133480311.
  L-Cysteine => 3-Sulfino-L-alanine. L-Cysteine + Oxygen <=> 3-Sulfino-L-alanine (R00893, EC 1.13.11.20). Catalysed by cysteine dioxygenase: cdo1 (133475190).
  3-Sulfino-L-alanine => 3-Sulfinylpyruvate. 3-Sulfino-L-alanine + 2-Oxoglutarate <=> 3-Sulfinylpyruvate + L-Glutamate (R02619, EC 2.6.1.1). Catalysed by aspartate aminotransferase, cytoplasmic: 133476780, got1 (133485838); aspartate aminotransferase, mitochondrial: 133474421.
  L-Cysteine <=> Mercaptopyruvate. L-Cysteine + 2-Oxoglutarate <=> Mercaptopyruvate + L-Glutamate (R00895, EC 2.6.1.3). Catalysed by cysteine transaminase: zgc:110843 (133485036).
  Mercaptopyruvate => 3-Mercaptolactate. 3-Mercaptolactate + NAD+ <=> Mercaptopyruvate + NADH + H+ (R03104, EC 1.1.1.27). Catalysed by L-lactate dehydrogenase: ldhba (133472061), ldha (133477789).
  Mercaptopyruvate => Pyruvate. Mercaptopyruvate + Thioredoxin <=> Hydrogen sulfide + Pyruvate + Thioredoxin disulfide (R03105, EC 2.8.1.2). Catalysed by thiosulfate/3-mercaptopyruvate sulfurtransferase: 133466013, mpst (133466014), 133476682.
  L-Cysteine <=> Mercaptopyruvate. L-Cysteine + 2-Oxoglutarate <=> Mercaptopyruvate + Glutamate (R00896, EC 2.6.1.1). Catalysed by aspartate aminotransferase, cytoplasmic: 133476780, got1; aspartate aminotransferase, mitochondrial: 133474421.
  L-Cysteate <=> 3-Sulfopyruvate. L-Cysteate + 2-Oxoglutarate <=> 3-Sulfopyruvate + L-Glutamate (R02433, EC 2.6.1.1). Catalysed by aspartate aminotransferase, cytoplasmic: 133476780, got1; aspartate aminotransferase, mitochondrial: 133474421.
  L-Cystine => Thiocysteine. L-Cystine + H2O <=> Pyruvate + Ammonia + Thiocysteine (R02408, EC 4.4.1.1, 4.4.1.13). Catalysed by kynurenine---oxoglutarate transaminase / cysteine-S-conjugate beta-lyase / glutamine---phenylpyruvate transaminase: 133480684, 133480685, 133489808; cystathionine gamma-lyase: 133480311.
  L-Serine => Dehydroalanine. L-Serine <=> Dehydroalanine + H2O (R00590, EC 4.3.1.17). Catalysed by L-serine/L-threonine ammonia-lyase: sdsl (133487922).
  O-Phospho-L-serine <=> 3-Phosphonooxypyruvate. O-Phospho-L-serine + 2-Oxoglutarate <=> 3-Phosphonooxypyruvate + L-Glutamate (R04173, EC 2.6.1.52). Catalysed by phosphoserine aminotransferase: psat1 (133475075).
  3-Phosphonooxypyruvate <=> 3-Phospho-D-glycerate. 3-Phospho-D-glycerate + NAD+ <=> 3-Phosphonooxypyruvate + NADH + H+ (R01513, EC 1.1.1.95). Catalysed by D-3-phosphoglycerate dehydrogenase / 2-oxoglutarate reductase: phgdh (133487278).
  (2R)-3-Sulfolactate <=> 3-Sulfopyruvate. (2R)-3-Sulfolactate + NAD+ <=> 3-Sulfopyruvate + NADH + H+ (R07136, EC 1.1.1.37). Catalysed by malate dehydrogenase: 133476595, 133486234; malate dehydrogenase: mdh2 (133479149).

## Modules complete in this genome
  Methionine degradation (M00035)
  Methionine salvage pathway (M00034)
  Cysteine biosynthesis, homocysteine + serine => cysteine (M00338)
